Adenosylcobalamin biosynthesis in Peptoclostridium acidaminophilum DSM 3953

Class: Cofactor biosynthesis. Proteins placed by automatic annotation (unreviewed entries).

Sub-pathway: cob(II)yrinate a,c-diamide from sirohydrochlorin (anaerobic route)
Step 6 of 10: cobalt-precorrin-5B (C(1))-methyltransferase (EC 2.1.1.195). Genes: cbiD (EAL2_808p01000, W8U9T2)
  Co-precorrin-5B + S-adenosyl-L-methionine = Co-precorrin-6A + S-adenosyl-L-homocysteine [RHEA:26285]
Step 10 of 10: cobyrinate a,c-diamide synthase (glutamine-hydrolyzing) (EC 6.3.5.11). Genes: cbiA (EAL2_808p00970, W8TIE9)
  cob(II)yrinate + 2 L-glutamine + 2 ATP + 2 H2O = cob(II)yrinate a,c diamide + 2 L-glutamate + 2 ADP + 2 phosphate + 2 H(+) [RHEA:26289]

Sub-pathway: adenosylcobalamin from cob(II)yrinate a,c-diamide
Step 5 of 7: adenosylcobinamide-phosphate guanylyltransferase (EC 2.7.7.62); adenosylcobinamide kinase (EC 2.7.1.156). Genes: cobU (EAL2_808p00940, W8T9K2)
  adenosylcob(III)inamide phosphate + GTP + H(+) = adenosylcob(III)inamide-GDP + diphosphate [RHEA:22712]
  adenosylcob(III)inamide + GTP = adenosylcob(III)inamide phosphate + GDP + H(+) [RHEA:15765]
  adenosylcob(III)inamide + ATP = adenosylcob(III)inamide phosphate + ADP + H(+) [RHEA:15769]
Step 7 of 7: adenosylcobinamide-GDP ribazoletransferase (EC 2.7.8.26). Genes: cobS (EAL2_808p00950, W8U9S6)
  alpha-ribazole 5'-phosphate + adenosylcob(III)inamide-GDP = adenosylcob(III)alamin 5'-phosphate + GMP + H(+) [RHEA:23560]
  alpha-ribazole + adenosylcob(III)inamide-GDP = adenosylcob(III)alamin + GMP + H(+) [RHEA:16049]

Not placed at a step:
Other members. Genes: cbiL (EAL2_808p01030, W8T7A2), cbiN (EAL2_808p00680, W8T9H8), cbiC (EAL2_808p00990, W8T9K8), cbiF (EAL2_808p01040, W8T9L4), cobD1 (EAL2_808p00920, W8TIE1), cbiT (EAL2_808p01020, W8TIF5), cbiJ (EAL2_808p01070, W8TIG1), cbiE (EAL2_808p01010, W8TN47), cbiH (EAL2_808p01060, W8TN52), cbiM (EAL2_808p00690, W8U9P8), cobQ (EAL2_808p00840, W8U9R5)
